# Xylene degradation - Sanguibacter sp. HDW7
KEGG pathway sanw00622
Organism: Sanguibacter sp. HDW7 (Prokaryotes > Bacteria > Actinomycetota > Sanguibacter)
Derived from the reference map by orthology, which does not show that the pathway is active here.
Class: Metabolism > Xenobiotics biodegradation and metabolism

Reactions:
- 4-Methylcatechol => 2-Hydroxy-5-methyl-cis,cis-muconic semialdehyde. 4-Methylcatechol + Oxygen <=> 2-Hydroxy-5-methyl-cis,cis-muconic semialdehyde (R05295, EC 1.13.11.2). Catalysed by catechol 2,3-dioxygenase: G7063_00990.
- 2,3-Dihydroxytoluene => 2-Hydroxy-6-keto-2,4-heptadienoate. 2,3-Dihydroxytoluene + Oxygen <=> 2-Hydroxy-6-keto-2,4-heptadienoate (R04089, EC 1.13.11.2). Catalysed by catechol 2,3-dioxygenase: G7063_00990.
